Abcg2
Organism: Rattus norvegicus (translated from human by orthology)
Identifier: Q80W57
Protein name: Broad substrate specificity ATP-binding cassette transporter ABCG2

Regulation collected from pathway and interaction resources:
1. Pim1 (Serine/threonine-protein kinase pim-1) activates Abcg2 [IntAct, Lit-BM-17, PhosphoSite, REACH, RLIMS-P, SIGNOR, Sparser, iPTMnet; PMID 18056989, 21118091, 22098950, 22248732, 23261525, 25810011, 27596051]
2. Signalling regulators without a cited paper, each activates Abcg2: A6HB98, A6HC66, Arnt, Epas1, Tnf [Wang]
3. Esr1 induces transcription of Abcg2 [ExTRI, NTNU.Curated, PAZAR, TRRUST, DoRothEA confidence A; PMID 10342828, 14973083, 15695404, 17878748, 19967559, 20705611, 22098950, 23592396, 24103091]
4. A6HB98 induces transcription of Abcg2 [ExTRI, GEREDB, NTNU.Curated, TRRUST, DoRothEA confidence D; PMID 15917307, 20460431, 20804740, 21357443, 21678497]
5. Nfe2l2 (Nuclear factor erythroid 2-related factor 2) induces transcription of Abcg2 [ExTRI, GEREDB, NTNU.Curated; PMID 18038766, 18771089, 20682644, 23650051]
6. Pgr represses transcription of Abcg2 [ExTRI, NTNU.Curated, TRRUST, DoRothEA confidence D; PMID 18042733, 18991020, 22348324, 23988382]
7. Nfkb1 induces transcription of Abcg2 [ExTRI, TRRUST, DoRothEA confidence D; PMID 10342828, 23838170]
8. Ppara (Peroxisome proliferator-activated receptor alpha) induces transcription of Abcg2 [ExTRI, NTNU.Curated; PMID 16785230, 22266374]
9. Sp1 (Transcription factor Sp1) induces transcription of Abcg2 [ExTRI, NTNU.Curated, TRRUST, DoRothEA confidence D; PMID 21465479, 23996530]
10. Tp53 (Cellular tumor antigen p53) represses transcription of Abcg2 [ExTRI, NTNU.Curated; PMID 20600004, 23838170]
11. A0A0G2JSI8 regulates transcription of Abcg2 [HTRIdb; PMID 20610535]
12. A6HQV2 induces transcription of Abcg2 [ExTRI, NTNU.Curated; PMID 23423781]
13. A6JNT8 induces transcription of Abcg2 [SIGNOR, TRRUST; PMID 18234970]
14. A6JXQ3 induces transcription of Abcg2 [ExTRI, NTNU.Curated, SIGNOR; PMID 21526180]
15. A6KB14 induces transcription of Abcg2 [ExTRI, NTNU.Curated, TRRUST, DoRothEA confidence D; PMID 21465479]
16. Arnt regulates transcription of Abcg2 [PAZAR; PMID 15044468]
17. Esr2 induces transcription of Abcg2 [ExTRI, NTNU.Curated, ReMap, DoRothEA confidence D; PMID 24103091]
18. Klf5 represses transcription of Abcg2 [ExTRI, NTNU.Curated; PMID 20639455]
19. Rara induces transcription of Abcg2 [ExTRI, NTNU.Curated; PMID 23262099]
20. Rela induces transcription of Abcg2 [TRRUST, DoRothEA confidence D; PMID 10342828]
21. Smad2 (SMAD family member 2) represses transcription of Abcg2 [ExTRI, NTNU.Curated; PMID 21132002]
22. Sp3 induces transcription of Abcg2 [ExTRI, NTNU.Curated; PMID 23996530]
23. Transcription factors without a cited paper, each regulates transcription of Abcg2: A6HC66 [PAZAR, TFe, DoRothEA confidence A]
24. Binding partners, no direction known: Abcg2 [DIP, HINT, IntAct; PMID 17098188, 19506252, 20399185, 16870176, 28554189, 29610494, 30405239, 32385283, 33838147, 34282134, 36580587, 37597690, 37973972]